Selenocysteinyl-tRNA(Sec) biosynthesis in Nocardia asteroides NBRC 15531

Class: Aminoacyl-tRNA biosynthesis. Proteins placed by automatic annotation (unreviewed entries).

Sub-pathway: L-seryl-tRNA(Sec) from L-serine and tRNA(Sec)
Step 1 of 1: serine--tRNA ligase (EC 6.1.1.11). Genes: serS (NCAST_25_03800, U5E5C6)
  tRNA(Ser) + L-serine + ATP = L-seryl-tRNA(Ser) + AMP + diphosphate + H(+) [RHEA:12292]
  tRNA(Sec) + L-serine + ATP = L-seryl-tRNA(Sec) + AMP + diphosphate + H(+) [RHEA:42580]
